Protein modification > acetylation > N-terminal acetylase (NatE)
Solanum lycopersicum, MapMan bin assignment (PLAZA 5.0)

Identifier: 18.2.5
Parent bin: Protein modification > acetylation

Genes assigned to this bin (2):
- LOC101245569 (uncharacterized LOC101245569)
- LOC101245855 (acyl-CoA N-acyltransferases (NAT) superfamily protein)
